Organism: Phyllostachys edulis
Source: MapMan bin assignment (PLAZA 5.0)

Genes assigned to this bin (1):
- PH02Gene44622

MapMan bin: Chromatin organisation > DNA methylation > RNA-directed DNA methylation (RdDM) pathway > ribonuclease (RTL2)
Identifier: 12.5.1.12
Parent bin: Chromatin organisation > DNA methylation > RNA-directed DNA methylation (RdDM) pathway
